Organism: Cedecea lapagei. Proteins placed by automatic annotation (unreviewed entries).

Member: glucose-1-phosphate adenylyltransferase (EC 2.7.7.27). Genes: glgC (NCTC11466_00139, A0A447UWG0)
  alpha-D-glucose 1-phosphate + ATP + H(+) = ADP-alpha-D-glucose + diphosphate [RHEA:12120]
Member: starch synthase (EC 2.4.1.21). Genes: glgA (NCTC11466_00140, A0A3S4MCE5)
  [(1->4)-alpha-D-glucosyl](n) + ADP-alpha-D-glucose = [(1->4)-alpha-D-glucosyl](n+1) + ADP + H(+) [RHEA:18189]
Other members. Genes: glgB (NCTC11466_00137, A0A3S4J8S8)

Pathway: glycogen biosynthesis (glycan biosynthesis) in Cedecea lapagei.
